A KEGG organism pathway
Organism: Thermotomaculum hydrothermale (Prokaryotes > Bacteria > Acidobacteriota > Thermotomaculum)
The steps and any description are KEGG's general ones. This genome's genes are matched to them by orthology.

Reactions
* di-trans,poly-cis-Undecaprenyl diphosphate => di-trans,poly-cis-Undecaprenyl phosphate. di-trans,poly-cis-Undecaprenyl diphosphate + H2O <=> di-trans,poly-cis-Undecaprenyl phosphate + Orthophosphate (R05627, EC 3.6.1.27). Catalysed by undecaprenyl-diphosphatase: bacA (TTHT_1594).
* UDP-N-acetyl-D-glucosamine + di-trans,poly-cis-Undecaprenyl phosphate => N-Acetyl-alpha-D-glucosaminyl-diphospho-ditrans,octacis-undecaprenol. UDP-N-acetyl-D-glucosamine + di-trans,poly-cis-Undecaprenyl phosphate <=> N-Acetyl-alpha-D-glucosaminyl-diphospho-ditrans,octacis-undecaprenol + UMP (R12859, EC 2.7.8.33). Catalysed by UDP-GlcNAc:undecaprenyl-phosphate/decaprenyl-phosphate GlcNAc-1-phosphate transferase: wecA (TTHT_1940).

The pathway described above: Teichoic acid biosynthesis - Thermotomaculum hydrothermale
KEGG pathway thyd00552
Class: Metabolism > Glycan biosynthesis and metabolism
